EMBL GEMs Siccibacter turicensis LMG 23730: Lipopolysaccharide Biosynthesis / Recycling
Organism: Siccibacter turicensis LMG 23730
53 reactions and 44 genes.
The model file names no subsystems; reactions are grouped by the subsystem or pathway that their identifiers have in BiGG, VMH, KEGG or MetaCyc, so a group may be only a fragment of its pathway.

- Undecaprenyl-diphospho N-acetylglucosamine-N-acetylmannosaminuronate-N-acetamido-4,6-dideoxy-D-galactose [cytosol] -> Undecaprenyl-diphospho N-acetylglucosamine-N-acetylmannosaminuronate-N-acetamido-4,6-dideoxy-D-galactose [periplasm]. Enterobacterial common antigen transferase (flippase, cytoplasm to periplasm), encoded by WP_024549445.1.
- 2 Undecaprenyl-diphospho N-acetylglucosamine-N-acetylmannosaminuronate-N-acetamido-4,6-dideoxy-D-galactose -> (enterobacterial common antigen)x2 undecaprenyl-diphosphate + H+ + Undecaprenyl diphosphate in the periplasm. Enterobacterial common antigen polymerase (periplasm), encoded by wzzE [WP_024549438_1] and wzyE [WP_024549447_1].
- (enterobacterial common antigen)x2 undecaprenyl-diphosphate + Undecaprenyl-diphospho N-acetylglucosamine-N-acetylmannosaminuronate-N-acetamido-4,6-dideoxy-D-galactose -> (enterobacterial common antigen)x3 undecaprenyl-diphosphate + H+ + Undecaprenyl diphosphate in the periplasm. Enterobacterial common antigen polymerase (periplasm), encoded by wzzE [WP_024549438_1] and wzyE [WP_024549447_1].
- (enterobacterial common antigen)x3 undecaprenyl-diphosphate + Undecaprenyl-diphospho N-acetylglucosamine-N-acetylmannosaminuronate-N-acetamido-4,6-dideoxy-D-galactose -> (enterobacterial common antigen)x4 undecaprenyl-diphosphate + H+ + Undecaprenyl diphosphate in the periplasm. Enterobacterial common antigen polymerase (periplasm), encoded by wzzE [WP_024549438_1] and wzyE [WP_024549447_1].
- Core oligosaccharide lipid A + (enterobacterial common antigen)x4 undecaprenyl-diphosphate -> (enterobacterial common antigen)x4 core oligosaccharide lipid A + H+ + Undecaprenyl diphosphate in the periplasm. Enterobacterial common antigen (x4) O-antigen ligase (periplasm), no gene assigned.
- ATP [cytosol] + H2O [cytosol] + (enterobacterial common antigen)x4 core oligosaccharide lipid A [periplasm] -> ADP [cytosol] + H+ [cytosol] + Phosphate [cytosol] + (enterobacterial common antigen)x4 core oligosaccharide lipid A [extracellular space]. Enterobacterial common antigen (x4) core oligosaccharide lipid A transport via ABC system (periplasm to extracellular), encoded by lptG [WP_024548886_1] and WP_024548887.1 and WP_024549646.1 and lptA [WP_024549647_1] and lptB [WP_024549648_1].
- Core oligosaccharide lipid A + Undecaprenyl diphosphate -> Core oligosaccharide lipid A diphosphate + Undecaprenyl phosphate in the periplasm. Lipid A core kinase (periplasm), encoded by WP_024547530.1.
- ATP [cytosol] + H2O [cytosol] + Core oligosaccharide lipid A diphosphate [periplasm] -> ADP [cytosol] + H+ [cytosol] + Phosphate [cytosol] + Core oligosaccharide lipid A diphosphate [extracellular space]. Core oligosaccharide lipid A diphosphate transport via ABC system (periplasm to extracellular), encoded by lptG [WP_024548886_1] and WP_024548887.1 and WP_024549646.1 and lptA [WP_024549647_1] and lptB [WP_024549648_1].
- Undecaprenyl phosphate [periplasm] -> Undecaprenyl phosphate [cytosol]. Undecaprenyl phosphate transport (cytoplasm to periplasm), no gene assigned.
- ATP [cytosol] + H2O [cytosol] + KDO(2)-lipid IV(A) [periplasm] -> ADP [cytosol] + H+ [cytosol] + Phosphate [cytosol] + KDO(2)-lipid IV(A) [extracellular space]. KDO(2)-lipid IV A transport via ABC system (periplasm to extracellular), encoded by lptG [WP_024548886_1] and WP_024548887.1 and WP_024549646.1 and lptA [WP_024549647_1] and lptB [WP_024549648_1].
- D-Arabinose 5-phosphate + H2O + Phosphoenolpyruvate -> 3-Deoxy-D-manno-octulosonate 8-phosphate + Phosphate in the cytosol. 3-deoxy -D-manno-octulosonic -acid 8-phosphate synthase (EC 2.5.1.55), encoded by kdsA [WP_024549807_1].
- H2O + 3-Deoxy-D-manno-octulosonate 8-phosphate -> 3-Deoxy-D-manno-2-octulosonate + Phosphate in the cytosol. 3-deoxy-manno-octulosonate-8-phosphatase (EC 3.1.3.45), encoded by kdsC [WP_024549645_1].
- CTP + 3-Deoxy-D-manno-2-octulosonate -> CMP-3-deoxy-D-manno-octulosonate + Diphosphate in the cytosol. 3-deoxy-manno-octulosonate cytidylyltransferase (EC 2.7.7.38), encoded by kdsB [WP_024548366_1].
- CMP-3-deoxy-D-manno-octulosonate + 2,3,2'3'-Tetrakis(beta-hydroxymyristoyl)-D-glucosaminyl-1,6-beta-D-glucosamine 1,4'-bisphosphate -> CMP + H+ + KDO-lipid IV(A) in the cytosol. 3-deoxy-D-manno-octulosonic acid transferase (EC 2.4.99.12), encoded by WP_029592158.1.
- CMP-3-deoxy-D-manno-octulosonate + KDO-lipid IV(A) -> CMP + H+ + KDO(2)-lipid IV(A) in the cytosol. 3-deoxy-D-manno-octulosonic acid transferase (EC 2.4.99.13), encoded by WP_029592158.1.
- Dodecanoyl-ACP (n-C12:0ACP) + KDO(2)-lipid IV(A) -> Acyl carrier protein + KDO(2)-lipid IV(A) with laurate in the cytosol. Endotoxin Synthesis (lauroyl transferase) (EC 2.3.1.241), encoded by WP_024549146.1.
- (R)-3-Hydroxytetradecanoyl-[acyl-carrier protein] + UDP-N-acetyl-D-glucosamine <-> Acyl carrier protein + UDP-3-O-(3-hydroxytetradecanoyl)-N-acetylglucosamine in the cytosol. UDP-N-acetylglucosamine acyltransferase (EC 2.3.1.129), encoded by lpxA [WP_024549328_1] or (lpxA [WP_024549328_1] and acpP [WP_024549485_1]).
- H2O + UDP-3-O-(3-hydroxytetradecanoyl)-N-acetylglucosamine -> Acetate + UDP-3-O-(3-hydroxytetradecanoyl)-D-glucosamine in the cytosol. UDP-3-O-acetylglucosamine deacetylase (EC 3.5.1.108), encoded by lpxC [WP_024548573_1].
- (R)-3-Hydroxytetradecanoyl-[acyl-carrier protein] + UDP-3-O-(3-hydroxytetradecanoyl)-D-glucosamine -> Acyl carrier protein + H+ + UDP-2,3-bis(3-hydroxytetradecanoyl)glucosamine in the cytosol. UDP-3-O-(3-hydroxymyristoyl)glucosamine acyltransferase (EC 2.3.1.191), encoded by lpxD [WP_024549330_1].
- 2,3-Bis(3-hydroxytetradecanoyl)-beta-D-glucosaminyl 1-phosphate + UDP-2,3-bis(3-hydroxytetradecanoyl)glucosamine -> H+ + Lipid A Disaccharide + UDP in the cytosol. Lipid A disaccaride synthase (EC 2.4.1.182), encoded by WP_024549327.1.
- ATP + Lipid A Disaccharide -> ADP + H+ + 2,3,2'3'-Tetrakis(beta-hydroxymyristoyl)-D-glucosaminyl-1,6-beta-D-glucosamine 1,4'-bisphosphate in the cytosol. Tetraacyldisaccharide 4'kinase (EC 2.7.1.130), encoded by WP_024548369.1.
- H2O + UDP-2,3-bis(3-hydroxytetradecanoyl)glucosamine -> 2 H+ + 2,3-Bis(3-hydroxytetradecanoyl)-beta-D-glucosaminyl 1-phosphate + UMP in the cytosol. UDP-sugar hydrolase (EC 3.6.1.54), encoded by WP_024548974.1 or WP_024549601.1.
- KDO(2)-lipid IV(A) with laurate + Myristoyl-ACP (n-C14:0ACP) -> Acyl carrier protein + KDO(2)-lipid (A) in the cytosol. Endotoxin Synthesis (myristoyl transferase) (EC 2.3.1.243), encoded by lpxM [WP_024549304_1].
- ADP-L-glycero-D-manno-heptose + KDO(2)-lipid (A) -> ADP + H+ + Heptosyl-kdo2-lipidA in the cytosol. Heptosyltransferase I (LPS core synthesis) (EC 2.4), encoded by WP_024547462.1.
- ADP-L-glycero-D-manno-heptose + Heptosyl-kdo2-lipidA -> ADP + H+ + Heptosyl-heptosyl-kdo2-lipidA in the cytosol. Heptosyltransferase II (LPS core synthesis) (EC 2), encoded by WP_024547463.1.
- ATP + Heptosyl-heptosyl-kdo2-lipidA -> ADP + H+ + Phospho-heptosyl-heptosyl-kdo2-lipidA in the cytosol. LPS heptose kinase I (LPS core synthesis), encoded by WP_024547456.1.
- ADP-L-glycero-D-manno-heptose + Phospho-heptosyl-heptosyl-kdo2-lipidA -> ADP + H+ + Heptosyl-phospho-heptosyl-heptosyl-kdo2-lipidA in the cytosol. Heptosyltransferase III (LPS core synthesis), encoded by WP_024562366.1.
- ATP + Heptosyl-phospho-heptosyl-heptosyl-kdo2-lipidA -> ADP + H+ + Phospho-heptosyl-phospho-heptosyl-heptosyl-kdo2-lipidA in the cytosol. LPS heptose kinase II (LPS core synthesis), encoded by WP_024547459.1.
- CMP-3-deoxy-D-manno-octulosonate + Phospho-heptosyl-phospho-heptosyl-heptosyl-kdo2-lipidA -> CMP + H+ + Kdo-phospho-heptosyl-phospho-heptosyl-heptosyl-kdo2-lipidA in the cytosol. 3-deoxy-D-manno-octulosonic acid transferase III (LPS core biosynthesis), encoded by WP_024547460.1.
- DTDP-L-rhamnose + Kdo-phospho-heptosyl-phospho-heptosyl-heptosyl-kdo2-lipidA -> DTDP + H+ + Inner core oligosaccharide lipid A (E coli) in the cytosol. Rhamnosyltransferase I (LPS core biosynthesis), no gene assigned.
- Inner core oligosaccharide lipid A (E coli) + UDPglucose -> Glucosyl-inner core oligosaccharide lipid A + H+ + UDP in the cytosol. Glucosyltransferase I (LPS core synthesis), encoded by WP_024547455.1.
- Glucosyl-inner core oligosaccharide lipid A + UDPglucose -> Galactosyl-glucosyl-inner core oligosaccharide lipid A + H+ + UDP in the cytosol. Galactosyltransferase I (LPS core synthesis), encoded by WP_029696328.1.
- Galactosyl-glucosyl-inner core oligosaccharide lipid A + UDPglucose -> Glucosyl-galactosyl-glucosyl-inner core oligosaccharide lipid A + H+ + UDP in the cytosol. Glucosyltransferase II (LPS core synthesis), encoded by WP_024547458.1.
- Glucosyl-galactosyl-glucosyl-inner core oligosaccharide lipid A + UDPglucose -> Glucosyl-glucosyl-galactosyl-glucosyl-inner core oligosaccharide lipid A + H+ + UDP in the cytosol. Glucosyltransferase III (LPS core synthesis), no gene assigned.
- ADP-L-glycero-D-manno-heptose + Glucosyl-glucosyl-galactosyl-glucosyl-inner core oligosaccharide lipid A -> ADP + Core oligosaccharide lipid A + H+ in the cytosol. Heptosyltransferase IV (LPS core synthesis) (EC 2.4.1.56), no gene assigned.
- ATP [cytosol] + Core oligosaccharide lipid A [cytosol] + H2O [cytosol] -> ADP [cytosol] + H+ [cytosol] + Phosphate [cytosol] + Core oligosaccharide lipid A [periplasm]. Core oligosaccharide lipid A transport via ABC system (periplasm), encoded by WP_024548370.1.
- ATP [cytosol] + H2O [cytosol] + Core oligosaccharide lipid A [periplasm] -> ADP [cytosol] + H+ [cytosol] + Phosphate [cytosol] + Core oligosaccharide lipid A [extracellular space]. Core oligosaccharide lipid A transport via ABC system (periplasm to extracellular), encoded by lptG [WP_024548886_1] and WP_024548887.1 and WP_024549646.1 and lptA [WP_024549647_1] and lptB [WP_024549648_1].
- Core oligosaccharide lipid A + H+ + Hexadecanoate (n-C16:0) -> H2O + Hepta-acylated core oligosaccharide lipid A (E. coli) in the extracellular space. Core oligosaccharide lipid A:hexadecanoate transferase (n-C16:0) (extracellular membrane), encoded by WP_024547814.1.
- ATP [cytosol] + H2O [cytosol] + KDO(2)-lipid (A) [cytosol] -> ADP [cytosol] + H+ [cytosol] + Phosphate [cytosol] + KDO(2)-lipid (A) [periplasm]. Lipid A transport via ABC system (periplasm), encoded by WP_024548370.1 or WP_024549753.1.
- ATP [cytosol] + H2O [cytosol] + KDO(2)-lipid (A) [periplasm] -> ADP [cytosol] + H+ [cytosol] + Phosphate [cytosol] + KDO(2)-lipid (A) [extracellular space]. Lipid A transport via ABC system (periplasm to extracellular), encoded by lptG [WP_024548886_1] and WP_024548887.1 and WP_024549646.1 and lptA [WP_024549647_1] and lptB [WP_024549648_1].
- H+ + Hexadecanoate (n-C16:0) + KDO(2)-lipid (A) -> H2O + Hepta-acylated KDO(2)-lipid (A) in the extracellular space. Lipid A:hexadecanoate transferase (n-C16:0) (extracellular membrane), encoded by WP_024547814.1.
- KDO(2)-lipid (A) + Phosphatidylethanolamine (dihexadec-9enoyl, n-C16:1) -> 1,2-Diacyl-sn-glycerol (dihexadec-9-enoyl, n-C16:1) + Phosphoethanolamine KDO(2)-lipid (A) in the periplasm. Phosphoethanolamine transferase (c-C16:1), encoded by WP_024549950.1.
- ATP [cytosol] + H2O [cytosol] + Phosphoethanolamine KDO(2)-lipid (A) [periplasm] -> ADP [cytosol] + H+ [cytosol] + Phosphate [cytosol] + Phosphoethanolamine KDO(2)-lipid (A) [extracellular space]. Phosphoethanolamine lipid A transport via ABC system (periplasm to extracellular), encoded by lptG [WP_024548886_1] and WP_024548887.1 and WP_024549646.1 and lptA [WP_024549647_1] and lptB [WP_024549648_1].
- KDO(2)-lipid (A) + Phosphatidylethanolamine (dioctadec-11-enoyl, n-C18:1) -> 1,2-Diacyl-sn-glycerol (dioctadec-11-enoyl, n-C18:1) + Phosphoethanolamine KDO(2)-lipid (A) in the periplasm. Phosphoethanolamine transferase (c-C16:1), encoded by WP_024549950.1.
- Cis-hexadec-9-enoyl-[acyl-carrier protein] (n-C16:1) + KDO(2)-lipid IV(A) -> Acyl carrier protein + KDO(2)-lipid IV(A) with palmitoleoyl in the cytosol. Endotoxin Synthesis (palmitoleoyl ACP), encoded by lpxP [WP_024550214_1].
- KDO(2)-lipid IV(A) with palmitoleoyl + Myristoyl-ACP (n-C14:0ACP) -> Acyl carrier protein + Cold adapted KDO(2)-lipid (A) in the cytosol. Endotoxin Synthesis (myristoyl transferase), encoded by lpxM [WP_024549304_1].
- ATP [cytosol] + H2O [cytosol] + Cold adapted KDO(2)-lipid (A) [cytosol] -> ADP [cytosol] + H+ [cytosol] + Phosphate [cytosol] + Cold adapted KDO(2)-lipid (A) [periplasm]. Lipid (cold) A transport via ABC system (periplasm), encoded by WP_024548370.1.
- ATP [cytosol] + H2O [cytosol] + Cold adapted KDO(2)-lipid (A) [periplasm] -> ADP [cytosol] + H+ [cytosol] + Phosphate [cytosol] + Cold adapted KDO(2)-lipid (A) [extracellular space]. Cold lipid A transport via ABC system (periplasm to extracellular), encoded by lptG [WP_024548886_1] and WP_024548887.1 and WP_024549646.1 and lptA [WP_024549647_1] and lptB [WP_024549648_1].
- Sedoheptulose 7-phosphate -> D-Glycero-D-manno-heptose 7-phosphate in the cytosol. Sedoheptulose 7-phosphate isomerase (EC 5.3.1.28), encoded by diaA [WP_024548153_1] or lpcA [WP_024548423_1] or WP_024548871.1.
- ATP + D-Glycero-D-manno-heptose 7-phosphate -> ADP + D-Glycero-D-manno-heptose 1,7-bisphosphate + H+ in the cytosol. D-glycero-D-manno-heptose 7-phosphate kinase, encoded by hldE [WP_024550281_1] or zupT [WP_024550284_1].
- D-Glycero-D-manno-heptose 1,7-bisphosphate + H2O -> D-Glycero-D-manno-heptose 1-phosphate + Phosphate in the cytosol. D-glycero-D-manno-heptose 1,7-bisphosphate phosphatase, encoded by WP_024551058.1.
- ATP + D-Glycero-D-manno-heptose 1-phosphate + H+ -> ADP-D-glycero-D-manno-heptose + Diphosphate in the cytosol. D-glycero-D-manno-hepose 1-phosphate adenyltransferase (EC 2.7.7.70), encoded by hldE [WP_024550281_1] or zupT [WP_024550284_1].
- ADP-D-glycero-D-manno-heptose -> ADP-L-glycero-D-manno-heptose in the cytosol. ADP-D-glycero-D-manno-heptose epimerase (EC 5.1.3.20), encoded by rfaD [WP_024547464_1].